Organism: Halothiobacillus neapolitanus c2, genome GCF_000024765.1 (Gammaproteobacteria); 39 of 67 orthologous groups of one pathway present.

- DusA, tRNA-dihydrouridine synthase (COG0042; EC 1.3.1.91): HNEAP_RS05965 (WP_012824057.1, 357 aa), HNEAP_RS08430 (WP_012824549.1, 333 aa)
- MiaA, tRNA A37 N6-isopentenylltransferase MiaA (COG0324; EC 2.5.1.75): HNEAP_RS10025 (WP_012824868.1, 325 aa)
- MiaB, tRNA A37 methylthiotransferase MiaB (COG0621; EC 2.8.4.3): HNEAP_RS05960 (WP_049772479.1, 459 aa), HNEAP_RS09515 (WP_012824768.1, 454 aa)
- TsaB, tRNA A37 threonylcarbamoyladenosine modification protein TsaB (COG1214): HNEAP_RS05005 (WP_012823866.1, 237 aa)
- TsaC, tRNA A37 threonylcarbamoyladenosine synthetase subunit TsaC/SUA5/YrdC (COG0009; EC 2.7.7.87): HNEAP_RS07300 (WP_012824323.1, 208 aa), HNEAP_RS10400 (WP_012824941.1, 185 aa)
- TsaD, tRNA A37 threonylcarbamoyltransferase TsaD (COG0533; EC 2.3.1.234): HNEAP_RS09365 (WP_012824739.1, 337 aa)
- TsaE, tRNA A37 threonylcarbamoyladenosine biosynthesis protein TsaE (COG0802): HNEAP_RS10045 (WP_012824872.1, 175 aa)
- TcdA, tRNA A37 threonylcarbamoyladenosine dehydratase (COG1179): HNEAP_RS08440 (WP_012824551.1, 255 aa)
- TrmB, tRNA G46 N7-methylase TrmB (COG0220; EC 2.1.1.33): HNEAP_RS03535 (WP_012823586.1, 223 aa), HNEAP_RS09080 (WP_041600965.1, 246 aa)
- TrmD, tRNA G37 N-methylase TrmD (COG0336; EC 2.1.1.228): HNEAP_RS09975 (WP_012824858.1, 252 aa)
- MnmA, tRNA U34 2-thiouridine synthase MnmA/TrmU, contains the PP-loop ATPase domain (COG0482; EC 2.8.1.13): HNEAP_RS09690 (WP_012824802.1, 377 aa)
- MnmC, tRNA U34 5-methylaminomethyl-2-thiouridine-forming methyltransferase MnmC (COG4121; EC 2.1.1.61): HNEAP_RS03760 (WP_166635975.1, 629 aa)
- MnmE, tRNA U34 5-carboxymethylaminomethyl modifying GTPase MnmE/TrmE (COG0486): HNEAP_RS12010 (WP_012825250.1, 448 aa)
- MnmG, tRNA U34 5-carboxymethylaminomethyl modifying enzyme MnmG/GidA (COG0445): HNEAP_RS11645 (WP_012825178.1, 626 aa)
- PcnB, tRNA nucleotidyltransferase/poly(A) polymerase (COG0617; EC 2.7.7.72): HNEAP_RS05680 (WP_012824003.1, 453 aa), HNEAP_RS08450 (WP_041600935.1, 409 aa)
- QueA, S-adenosylmethionine:tRNA-ribosyltransferase-isomerase (queuine synthetase) (COG0809; EC 2.4.99.17): HNEAP_RS10875 (WP_012825029.1, 367 aa)
- QueC, 7-cyano-7-deazaguanine synthase (queuosine biosynthesis) (COG0603; EC 6.3.4.20): HNEAP_RS02695 (WP_012823429.1, 235 aa)
- QueD, 6-pyruvoyl-tetrahydropterin synthase (COG0720; EC 4.1.2.50): HNEAP_RS08375 (WP_012824538.1, 152 aa)
- QueE, 7-carboxy-7-deazaguanine synthase NrdG/QueE (COG0602; EC:4.3.99.3): HNEAP_RS02690 (WP_243726357.1, 223 aa)
- QueFC, NADPH-dependent 7-cyano-7-deazaguanine reductase QueF, C-terminal domain (COG0780; EC 1.7.1.13): HNEAP_RS00770 (WP_012823060.1, 129 aa)
- QueG, Epoxyqueuosine reductase QueG (queuosine biosynthesis) (COG1600; EC 1.17.99.6): HNEAP_RS05180 (WP_133484581.1, 377 aa)
- SelU, tRNA 2-selenouridine synthase SelU, contains rhodanese domain (COG2603; EC 2.5.1.-): HNEAP_RS11940 (WP_012825236.1, 370 aa)
- SpoU, tRNA G18 (ribose-2'-O)-methylase SpoU (COG0566; EC 2.1.1.34): HNEAP_RS01750 (WP_012823251.1, 268 aa)
- TadA, tRNA(Arg) A34 adenosine deaminase TadA (COG0590; EC 3.5.4.33): HNEAP_RS03090 (WP_012823501.1, 153 aa), HNEAP_RS04270 (WP_012823723.1, 178 aa), HNEAP_RS04345 (WP_012823738.1, 163 aa)
- RluF, tRNA(Tyr)-35 pseudouridylate synthase RluF (COG1187): HNEAP_RS10240 (WP_012824908.1, 180 aa), HNEAP_RS12540 (WP_012824225.1, 369 aa)
- Tgt, Queuine/archaeosine tRNA-ribosyltransferase (COG0343; EC 2.4.2.29): HNEAP_RS10880 (WP_012825030.1, 374 aa)
- TilS, tRNA(Ile)-lysidine synthase TilS/MesJ or tRNA-C32 2-thiocytidine synthase TtcA (COG0037; EC 6.3.4.19;EC 2.8.1.-): HNEAP_RS05705 (WP_012824008.1, 444 aa), HNEAP_RS10325 (WP_012824925.1, 280 aa)
- Trm4, tRNA-C34 or C48 C5-methylase Trm4/Trm9 (COG0144; EC:2.1.1.229;EC 2.1.1.-): HNEAP_RS10365 (WP_166635998.1, 494 aa), HNEAP_RS10860 (WP_012825026.1, 430 aa)
- Trm7, tRNA-C32/G34 (ribose-2'-O)-methylase Trm7 (COG0293; EC 2.1.1.205): HNEAP_RS09810 (WP_012824825.1, 209 aa)
- TrmA, tRNA/tmRNA/rRNA uracil-C5-methylase, TrmA/RlmC/RlmD family (COG2265; EC 2.1.1.35;EC 2.1.1.189;EC 2.1.1.190): HNEAP_RS07415 (WP_243726330.1, 443 aa), HNEAP_RS08535 (WP_012824569.1, 379 aa)
- TrmJ, tRNA-C32,U32 (ribose-2'-O)-methylase TrmJ or a related methyltransferase (COG0565; EC 2.1.1.200): HNEAP_RS10905 (WP_012825035.1, 271 aa)
- CmoM, tRNA-U34 5-carboxymethoxyuridine methylase CmoM (COG2227; EC:2.1.1.-): HNEAP_RS00480 (WP_012823003.1, 200 aa), HNEAP_RS05420 (WP_012823950.1, 700 aa), HNEAP_RS06750 (WP_012824215.1, 237 aa), HNEAP_RS09130 (WP_208107193.1, 199 aa), HNEAP_RS11375 (WP_012825126.1, 237 aa), HNEAP_RS12105 (WP_012823136.1, 248 aa)
- TapT, tRNA-U47 aminocarboxypropyltransferase TapT (COG1187; EC:2.5.1.25): HNEAP_RS10240 (WP_012824908.1, 180 aa), HNEAP_RS12540 (WP_012824225.1, 369 aa)
- TrmL, tRNA(Leu) C34 or U34 (ribose-2'-O)-methylase TrmL, contains SPOUT domain (COG0219; EC 2.1.1.207): HNEAP_RS11675 (WP_012825184.1, 159 aa)
- TrmO, tRNA (Thr-GGU) A37 N6-methylase (COG1720; EC 2.1.1.-): HNEAP_RS11680 (WP_012825185.1, 231 aa)
- Trm14, tRNA-G6 N2-methylase Trm14 (COG0116; EC 2.1.1.256): HNEAP_RS04920 (WP_012823853.1, 751 aa)
- TruA, tRNA-U38,U39,U40 pseudouridine synthase TruA (COG0101; EC 5.4.99.12): HNEAP_RS05845 (WP_012824033.1, 271 aa)
- TruB, tRNA-U55 pseudouridine synthase TruB (COG0130; EC 5.4.99.25): HNEAP_RS07340 (WP_012824331.1, 318 aa)
- TruD, tRNA(Glu) U13 pseudouridine synthase TruD (COG0585; EC 5.4.99.27): HNEAP_RS05780 (WP_012824020.1, 363 aa)
Not found in this genome: MiaE (COG4445), Bud32 (COG3642), Pcc1 (COG2892), Trm11 (COG1041), CCA1 (COG1746), Cgi121 (COG1617), Gcd14 (COG2519), Pus10 (COG1258), SEN2 (COG1676), Tan1 (COG1818), Thg1 (COG4021), TiaS (COG1571), TmcA (COG1444), TmcAL (COG1323), Trl1 (COG5324), Trm5 (COG2520), TrmFO (COG1206), Dcm (COG0270), CmoB (COG0500), TrmK (COG2384), TrmN6 (COG4123), TrmR (COG4122), TrmY (COG1901), Trm1 (COG1867), Trm10 (COG2419), Tyw1 (COG0731), Tyw3 (COG1590),  (COG2117)

Pathway or system: tRNA modification.
